Enterobactin biosynthesis in Idiomarina xiamenensis 10-D-4

Class: Siderophore biosynthesis. Proteins placed by automatic annotation (unreviewed entries).

Member. Genes: A10D4_13046 (K2J883), A10D4_03770 (K2KA90)
  apo-[aryl-carrier protein] + CoA = holo-[aryl-carrier protein] + adenosine 3',5'-bisphosphate + H(+) [RHEA:48404]
  apo-[peptidyl-carrier protein] + CoA = holo-[peptidyl-carrier protein] + adenosine 3',5'-bisphosphate + H(+) [RHEA:46228]
